L-tryptophan biosynthesis in Lawsonibacter faecis

Class: Amino-acid biosynthesis. Proteins placed by automatic annotation (unreviewed entries).

Sub-pathway: L-tryptophan from chorismate
Step 5 of 5: tryptophan synthase (EC 4.2.1.20). Genes: trpB (H8S62_09395, A0A8J6MGQ2)
  (1S,2R)-1-C-(indol-3-yl)glycerol 3-phosphate + L-serine = D-glyceraldehyde 3-phosphate + L-tryptophan + H2O [RHEA:10532]
